Ubiquinone biosynthesis in Parvibaculum lavamentivorans DS-1

Genome GCF_000017565.1 (Alphaproteobacteria); 8 of 9 orthologous groups present.

- UbiA, 4-hydroxybenzoate polyprenyltransferase (COG0382; EC 2.5.1.39): PLAV_RS03330 (WP_041536280.1, 305 aa)
  an all-trans-polyprenyl diphosphate + 4-hydroxybenzoate = a 4-hydroxy-3-(all-trans-polyprenyl)benzoate + diphosphate
- UbiD, 3-polyprenyl-4-hydroxybenzoate decarboxylase catalytic subunit (COG0043; EC 4.1.1.98): PLAV_RS03245 (WP_011995551.1, 508 aa)
  a 4-hydroxy-3-(all-trans-polyprenyl)benzoate + H(+) = a 2-(all-trans-polyprenyl)phenol + CO2
- UbiX, 3-polyprenyl-4-hydroxybenzoate decarboxylase partner subunit (COG0163; EC 2.5.1.129): PLAV_RS10535 (WP_012110999.1, 210 aa)
  dimethylallyl phosphate + FMNH2 = prenylated FMNH2 + phosphate
- UbiH, 2-polyprenyl-6-methoxyphenol hydroxylase (COG0654; EC 1.14.13.240): PLAV_RS00690 (WP_011995045.1, 556 aa), PLAV_RS01880 (WP_011995283.1, 418 aa), PLAV_RS05785 (WP_012110019.1, 447 aa), PLAV_RS06640 (WP_012110202.1, 409 aa), PLAV_RS07805 (WP_012110448.1, 497 aa), PLAV_RS16120 (WP_012112099.1, 406 aa)
  a 2-(all-trans-polyprenyl)phenol + NADPH + O2 + H(+) = a 3-(all-trans-polyprenyl)benzene-1,2-diol + NADP(+) + H2O
- AarF, Probable protein kinase of UbiI (COG0661): PLAV_RS10400 (WP_012110971.1, 461 aa), PLAV_RS18550 (WP_012112516.1, 534 aa)
- UbiG, 2-polyprenyl-6-hydroxyphenol methylase (COG2227; EC 2.1.1.222): PLAV_RS06725 (WP_012110218.1, 248 aa), PLAV_RS06730 (WP_012110219.1, 240 aa), PLAV_RS08120 (WP_012110511.1, 276 aa), PLAV_RS08810 (WP_012110654.1, 253 aa), PLAV_RS09730 (WP_012110831.1, 176 aa), PLAV_RS12865 (WP_012111459.1, 203 aa), PLAV_RS17010 (WP_168713215.1, 365 aa), PLAV_RS17025 (WP_041536095.1, 411 aa)
  a 3-(all-trans-polyprenyl)benzene-1,2-diol + S-adenosyl-L-methionine = a 2-methoxy-6-(all-trans-polyprenyl)phenol + S-adenosyl-L-homocysteine + H(+)
- COQ7, Demethoxyubiquinone hydroxylase (COG2941; EC 1.14.99.60): PLAV_RS08270 (WP_012110542.1, 193 aa)
  a 5-methoxy-2-methyl-3-(all-trans-polyprenyl)benzene-1,4-diol + AH2 + O2 = a 3-demethylubiquinol + A + H2O
- COQ4, Ubiquinone biosynthesis protein COQ4 (COG5031; EC 4.1.1.130): PLAV_RS08310 (WP_012110551.1, 264 aa)
  a 4-hydroxy-3-methoxy-5-(all-trans-polyprenyl)benzoate + H(+) = a 2-methoxy-6-(all-trans-polyprenyl)phenol + CO2
Not found in this genome: UbiC (COG3161)
